Pathway: Lipopolysaccharide biosynthesis - Serratia rhizosphaerae
KEGG pathway srhz00540
Organism: Serratia rhizosphaerae (Prokaryotes > Bacteria > Enterobacteria > Serratia)
Genes are placed on KEGG's reference pathway by orthology. The organism may not use every step.
Class: Metabolism > Glycan biosynthesis and metabolism

Lipopolysaccharide (LPS) is the major component of the outer membrane of Gram-negative bacteria consisting of three domains: a hydrophobic anchor called lipid A, a non-repeating core oligosaccharide (OS) and a repetitive glycan polymer called O-antigen or O-polysaccharide (O-PS). The enzymes for the biosynthesis of lipid A are well conserved among Gram-negative bacterial species. The core OS connecting lipid A with O-antigen is divided into inner and outer parts. Five core types, K-12 and R1-R4, are identified in Escherichia coli, with the common inner part composed of Kdo (ketodeoxyoctulosonic acid) and Hep (heptose) residues and the outer part made of various sugar residues. O-antigen is the most variable part used for serotyping of pathogenic Escherichia coli, where about 170 types are known. All three domains are involved in toxicity, pathogenicity, antimicrobial resistance and other activities.

## KDO2-lipid A biosynthesis, Raetz pathway, LpxL-LpxM type (module M00060, complete in this genome)
(1) UDP-N-acetyl-alpha-D-glucosamine => UDP-3-O-(3-hydroxytetradecanoyl)-N-acetylglucosamine. (3R)-3-Hydroxytetradecanoyl-[acyl-carrier protein] + UDP-N-acetyl-alpha-D-glucosamine <=> Acyl-carrier protein + UDP-3-O-(3-hydroxytetradecanoyl)-N-acetylglucosamine (R04567, EC 2.3.1.129). Catalysed by UDP-N-acetylglucosamine acyltransferase: lpxA (FO014_15750).
(2) UDP-3-O-(3-hydroxytetradecanoyl)-N-acetylglucosamine => UDP-3-O-(3-hydroxytetradecanoyl)-D-glucosamine. UDP-3-O-(3-hydroxytetradecanoyl)-N-acetylglucosamine + H2O <=> UDP-3-O-(3-hydroxytetradecanoyl)-D-glucosamine + Acetate (R04587, EC 3.5.1.108). Catalysed by UDP-3-O-[3-hydroxymyristoyl] N-acetylglucosamine deacetylase: lpxC (FO014_06245).
(3) UDP-3-O-(3-hydroxytetradecanoyl)-D-glucosamine => UDP-2,3-bis(3-hydroxytetradecanoyl)glucosamine. UDP-3-O-(3-hydroxytetradecanoyl)-D-glucosamine + (3R)-3-Hydroxytetradecanoyl-[acyl-carrier protein] <=> UDP-2,3-bis(3-hydroxytetradecanoyl)glucosamine + Acyl-carrier protein (R04550, EC 2.3.1.191). Catalysed by UDP-3-O-[3-hydroxymyristoyl] glucosamine N-acyltransferase: lpxD (FO014_15740).
(4) UDP-2,3-bis(3-hydroxytetradecanoyl)glucosamine => Lipid X. UDP-2,3-bis(3-hydroxytetradecanoyl)glucosamine + H2O <=> UMP + Lipid X (R04549, EC 3.6.1.54). Catalysed by UDP-2,3-diacylglucosamine hydrolase: FO014_04495.
(5) UDP-2,3-bis(3-hydroxytetradecanoyl)glucosamine + Lipid X => Lipid A disaccharide. UDP-2,3-bis(3-hydroxytetradecanoyl)glucosamine + Lipid X <=> UDP + Lipid A disaccharide (R04606, EC 2.4.1.182). Catalysed by lipid-A-disaccharide synthase: lpxB (FO014_15755).
(6) Lipid A disaccharide => 2,3,2'3'-Tetrakis(3-hydroxytetradecanoyl)-D-glucosaminyl-1,6-beta-D-glucosamine 1,4'-bisphosphate. ATP + Lipid A disaccharide <=> ADP + 2,3,2'3'-Tetrakis(3-hydroxytetradecanoyl)-D-glucosaminyl-1,6-beta-D-glucosamine 1,4'-bisphosphate (R04657, EC 2.7.1.130). Catalysed by tetraacyldisaccharide 4'-kinase: lpxK (FO014_02015).
(7) 2,3,2'3'-Tetrakis(3-hydroxytetradecanoyl)-D-glucosaminyl-1,6-beta-D-glucosamine 1,4'-bisphosphate => 3-Deoxy-D-manno-octulosonyl-lipid IV(A). 2,3,2'3'-Tetrakis(3-hydroxytetradecanoyl)-D-glucosaminyl-1,6-beta-D-glucosamine 1,4'-bisphosphate + CMP-3-deoxy-D-manno-octulosonate <=> 3-Deoxy-D-manno-octulosonyl-lipid IV(A) + CMP (R04658, EC 2.4.99.12). Catalysed by 3-deoxy-D-manno-octulosonic-acid transferase: FO014_10525.
(8) 3-Deoxy-D-manno-octulosonyl-lipid IV(A) => KDO2-lipid IVA. 3-Deoxy-D-manno-octulosonyl-lipid IV(A) + CMP-3-deoxy-D-manno-octulosonate <=> KDO2-lipid IVA + CMP (R05074, EC 2.4.99.13). Catalysed by 3-deoxy-D-manno-octulosonic-acid transferase: FO014_10525.
(9) KDO2-lipid IVA => Lauroyl-KDO2-lipid IV(A). Dodecanoyl-[acyl-carrier protein] + KDO2-lipid IVA <=> Lauroyl-KDO2-lipid IV(A) + Acyl-carrier protein (R05146, EC 2.3.1.241). Catalysed by Kdo2-lipid IVA lauroyltransferase/acyltransferase: FO014_00850, lpxL (FO014_18955).
(10) Lauroyl-KDO2-lipid IV(A) => KDO2-lipid A. Tetradecanoyl-[acp] + Lauroyl-KDO2-lipid IV(A) <=> KDO2-lipid A + Acyl-carrier protein (R05075, EC 2.3.1.243). Catalysed by lauroyl-Kdo2-lipid IVA myristoyltransferase: msbB (FO014_20615).

## Further reactions
1-Dephospho-KDO2-lipid A => 1-PEtN-KDO2-lipid A. Phosphatidylethanolamine + 1-Dephospho-KDO2-lipid A <=> Diacylglycerol + 1-PEtN-KDO2-lipid A (R12202, EC 2.7.8.43). Catalysed by lipid A ethanolaminephosphotransferase: eptA (FO014_23150).
Undecaprenyl phosphate alpha-L-Ara4N + 2,3,2'3'-Tetrakis(3-hydroxytetradecanoyl)-D-glucosaminyl-1,6-beta-D-glucosamine 1,4'-bisphosphate => Lipid IIA. Undecaprenyl phosphate alpha-L-Ara4N + 2,3,2'3'-Tetrakis(3-hydroxytetradecanoyl)-D-glucosaminyl-1,6-beta-D-glucosamine 1,4'-bisphosphate <=> Lipid IIA + di-trans,poly-cis-Undecaprenyl phosphate (R09773, EC 2.4.2.43). Catalysed by 4-amino-4-deoxy-L-arabinose transferase: arnT (FO014_23570).
Lipid IIA => Lipid IIB. Palmitoylphosphatidylcholine + Lipid IIA <=> 2-Acyl-sn-glycero-3-phosphocholine + Lipid IIB (R12206, EC 2.3.1.251). Catalysed by lipid IVA palmitoyltransferase: FO014_05200.
2,3,2'3'-Tetrakis(3-hydroxytetradecanoyl)-D-glucosaminyl-1,6-beta-D-glucosamine 1,4'-bisphosphate => Lipid IVB. Palmitoylphosphatidylcholine + 2,3,2'3'-Tetrakis(3-hydroxytetradecanoyl)-D-glucosaminyl-1,6-beta-D-glucosamine 1,4'-bisphosphate <=> 2-Acyl-sn-glycero-3-phosphocholine + Lipid IVB (R12187, EC 2.3.1.251). Catalysed by lipid IVA palmitoyltransferase: FO014_05200.
Undecaprenyl phosphate alpha-L-Ara4N + Lipid IVB => Lipid IIB. Undecaprenyl phosphate alpha-L-Ara4N + Lipid IVB <=> Lipid IIB + di-trans,poly-cis-Undecaprenyl phosphate (R12207, EC 2.4.2.43). Catalysed by 4-amino-4-deoxy-L-arabinose transferase: arnT.
Deacyl-lipid IVA => Deacyl-lipid IVB. Palmitoylphosphatidylcholine + Deacyl-lipid IVA <=> 2-Acyl-sn-glycero-3-phosphocholine + Deacyl-lipid IVB (R12200, EC 2.3.1.251). Catalysed by lipid IVA palmitoyltransferase: FO014_05200.
KDO2-lipid IVA => (9Z)-Hexadec-9-enoyl-KDO2-lipid IV(A). Hexadecenoyl-[acyl-carrier protein] + KDO2-lipid IVA <=> (9Z)-Hexadec-9-enoyl-KDO2-lipid IV(A) + Acyl-carrier protein (R10906, EC 2.3.1.242). Catalysed by KDO2-lipid IV(A) palmitoleoyltransferase: lpxP (FO014_12260).
(9Z)-Hexadec-9-enoyl-KDO2-lipid IV(A) => Palmitoleoyl-myristoyl-KDO2-lipid A. Tetradecanoyl-[acp] + (9Z)-Hexadec-9-enoyl-KDO2-lipid IV(A) <=> Palmitoleoyl-myristoyl-KDO2-lipid A + Acyl-carrier protein (R12197, EC 2.3.1.243). Catalysed by lauroyl-Kdo2-lipid IVA myristoyltransferase: msbB.
Undecaprenyl phosphate alpha-L-Ara4N + KDO2-lipid A => alpha-Kdo-(2->4)-alpha-Kdo-(2->6)-[4-P-L-Ara4N]-lipid A. KDO2-lipid A + Undecaprenyl phosphate alpha-L-Ara4N <=> alpha-Kdo-(2->4)-alpha-Kdo-(2->6)-[4-P-L-Ara4N]-lipid A + di-trans,poly-cis-Undecaprenyl phosphate (R09781, EC 2.4.2.43). Catalysed by 4-amino-4-deoxy-L-arabinose transferase: arnT.
KDO2-lipid A => KDO2-lipid A 1-diphosphate. di-trans,poly-cis-Undecaprenyl diphosphate + KDO2-lipid A <=> di-trans,poly-cis-Undecaprenyl phosphate + KDO2-lipid A 1-diphosphate (R11186, EC 2.7.4.29). Catalysed by Kdo2-lipid A phosphotransferase: FO014_18360.
KDO2-lipid A => PEtN-KDO2-lipid A. Phosphatidylethanolamine + KDO2-lipid A <=> 1,2-Diacyl-sn-glycerol + PEtN-KDO2-lipid A (R11204, EC 2.7.8.42). Catalysed by KDO II ethanolaminephosphotransferase: eptB (FO014_09425).
KDO2-lipid A => KDO2-lipid A 1-(2-aminoethyl diphosphate). Phosphatidylethanolamine + KDO2-lipid A <=> Diacylglycerol + KDO2-lipid A 1-(2-aminoethyl diphosphate) (R11555, EC 2.7.8.43). Catalysed by lipid A ethanolaminephosphotransferase: eptA.
KDO2-lipid A 1-(2-aminoethyl diphosphate) => KDO2-lipid A 1,4'-bis(2-aminoethyl diphosphate). Phosphatidylethanolamine + KDO2-lipid A 1-(2-aminoethyl diphosphate) <=> Diacylglycerol + KDO2-lipid A 1,4'-bis(2-aminoethyl diphosphate) (R11557, EC 2.7.8.43). Catalysed by lipid A ethanolaminephosphotransferase: eptA.
KDO2-lipid A => (S)-2-Hydroxymyristate-modified lipid A. KDO2-lipid A + 2-Oxoglutarate + Oxygen <=> (S)-2-Hydroxymyristate-modified lipid A + Succinate + CO2 (R12210, EC 1.14.11.-). Catalysed by beta-hydroxylase: FO014_19640.
KDO2-lipid A => C16-KDO2-lipid A. Palmitoylphosphatidylcholine + KDO2-lipid A <=> 2-Acyl-sn-glycero-3-phosphocholine + C16-KDO2-lipid A (R12211, EC 2.3.1.251). Catalysed by lipid IVA palmitoyltransferase: FO014_05200.
Octadecanoyl-[acyl-carrier protein] + H. pylori KDO2-lipid IVA <=> Stearoyl-KDO2-lipid IVA + Acyl-carrier protein (R12193, EC 2.3.1.-). Catalysed by Kdo2-lipid IVA lauroyltransferase/acyltransferase: FO014_00850, lpxL.
3-Deoxy-D-manno-octulosonyl-lipid IV(A) + CMP-3-deoxy-D-manno-octulosonate <=> Di[3-deoxy-D-manno-octulosonyl]-lipid IV(A) + CMP (R06285, EC 2.4.99.13). Catalysed by 3-deoxy-D-manno-octulosonic-acid transferase: FO014_10525.

## Other genes on the map
rfaC (FO014_10570): lipopolysaccharide heptosyltransferase RfaC [K02841; EC 2.4.99.23]
rfaF (FO014_10575): ADP-heptose--LPS heptosyltransferase RfaF [K02843; EC 2.4.99.24]
rfaQ (FO014_09515): putative lipopolysaccharide heptosyltransferase III [K02849; EC 2.4.99.25]
rfaQ (FO014_10545): putative lipopolysaccharide heptosyltransferase III [K02849; EC 2.4.99.25]
FO014_20080: glycosyltransferase [K19354; EC 2.4.1.-]
FO014_10540: glycosyltransferase family 4 protein [K02844; EC 2.4.1.-]

## Compounds on the reference map, across all species
UDP-N-acetyl-alpha-D-glucosamine; Acyl-carrier protein; 3-Deoxy-D-manno-octulosonate; Octadecanoyl-[acyl-carrier protein]; CMP-3-deoxy-D-manno-octulosonate; UDP-2,3-bis(3-hydroxytetradecanoyl)glucosamine; UDP-3-O-(3-hydroxytetradecanoyl)-N-acetylglucosamine; Lipid X; 2,3,2'3'-Tetrakis(3-hydroxytetradecanoyl)-D-glucosaminyl-1,6-beta-D-glucosamine 1,4'-bisphosphate; Lipid A disaccharide; Dodecanoyl-[acyl-carrier protein]; Tetradecanoyl-[acp]; UDP-3-O-(3-hydroxytetradecanoyl)-D-glucosamine; 3-Deoxy-D-manno-octulosonyl-lipid IV(A); KDO2-lipid IVA; KDO2-lipid A; Lauroyl-KDO2-lipid IV(A); ADP-L-glycero-beta-D-manno-heptose; Undecaprenyl phosphate alpha-L-Ara4N; 4-O-Phospho-alpha-Kdo-(2->6)-lipid IVA; Lipid IIA; alpha-Kdo-(2->4)-alpha-Kdo-(2->6)-[4-P-L-Ara4N]-lipid A; (9Z)-Hexadec-9-enoyl-KDO2-lipid IV(A); KDO2-lipid A 1-diphosphate; PEtN-KDO2-lipid A; KDO2-lipid A 1-(2-aminoethyl diphosphate); KDO2-lipid A 1,4'-bis(2-aminoethyl diphosphate); Lipid IVB; Deacyl-lipid IVB; Deacyl-lipid IVA; H. pylori KDO2-lipid A; Palmitoleoyl-myristoyl-KDO2-lipid A; 3'-O-Deacylated KDO2-lipid A; C16-KDO2-lipid A; 1-Dephospho-KDO2-lipid A; 1-PEtN-KDO2-lipid A; 1-PEtN-KDO-lipid A; 4'-Dephosphorylated 1-PEtN-KDO-lipid A; H. pylori KDO-lipid A; Stearoyl-KDO2-lipid IVA; Lipid IIB; (S)-2-Hydroxymyristate-modified lipid A; H. pylori KDO2-lipid IVA

## Modules complete in this genome
KDO2-lipid A biosynthesis, Raetz pathway, LpxL-LpxM type (M00060)

## Related pathways
Amino sugar and nucleotide sugar metabolism; Biosynthesis of various nucleotide sugars
